EMBL GEMs Alteribacillus bidgolensis P4B CCM 7963 CECT 7998 DSM 25260 IBRC M 10614 KCTC 13821: genome-scale metabolic model of Alteribacillus bidgolensis P4B CCM 7963 CECT 7998 DSM 25260 IBRC M 10614 KCTC 13821
Built automatically with CarveMe from the RefSeq genome (Machado et al. 2018, PMID 30192979).

The model has 1538 reactions, 1078 metabolites and 921 genes. Metabolites by compartment: cytosol 765, extracellular space 175, periplasm 138.
The model file names no subsystems; reactions are grouped by the subsystem or pathway that their identifiers have in BiGG, VMH, KEGG or MetaCyc, so a group may be only a fragment of its pathway.

Subsystems (reactions, genes):
- Exchange and demand reactions: 179, 0
- Alternate Carbon Metabolism: 118, 102
- Cofactor and Prosthetic Group Biosynthesis: 98, 113
- Transport, Inner Membrane: 91, 46
- Transport: 85, 94
- Cell Envelope Biosynthesis: 82, 41
- Glycerophospholipid metabolism: 80, 12
- Nucleotide Salvage Pathway: 76, 36
- Transport, Outer Membrane Porin: 69, 2
- Membrane Lipid Metabolism: 44, 27
- Transport, extracellular: 43, 44
- Amino acids and related molecules: 25, 22
- Arginine and proline metabolism: 24, 30
- Reactions with no subsystem: 24, 19
- Methionine Metabolism: 23, 16
- Glycolysis / Gluconeogenesis: 21, 32
- Inorganic Ion Transport and Metabolism: 21, 11
- Valine, leucine, and isoleucine metabolism: 19, 21
- Tyrosine, Tryptophan, and Phenylalanine Metabolism: 19, 23
- Purine and Pyrimidine Biosynthesis: 17, 21
- Carbohydrates and related molecules: 15, 16
- Transport, Outer Membrane: 14, 2
- Folate Metabolism: 14, 12
- Threonine and Lysine Metabolism: 14, 26
- Cysteine Metabolism: 13, 19
- Citric Acid Cycle: 12, 16
- Oxidative Phosphorylation: 12, 15
- Glycine and Serine Metabolism: 11, 14
- Pentose phosphate pathway: 11, 15
- Histidine metabolism: 10, 13
- Pyruvate metabolism: 9, 11
- Alanine and Aspartate Metabolism: 9, 12
- 4 hydroxyphenylacetate catabolism: 8, 8
- Lipids: 7, 13
- Vitamins and Cofactor Biosynthesis: 7, 7
- Valine, leucine and isoleucine degradation: 7, 9
- Anaplerotic Reactions: 7, 10
- Nucleotides and nucleic acids: 7, 5
- Aromatic Compounds Degradation, B Ketoadipate pathway: 6, 2
- Nitrogen metabolism: 6, 3
- Glutamate metabolism: 6, 9
- Butanoate metabolism: 5, 5
- Coenzymes and prosthetic groups: 5, 6
- Sulfur metabolism: 5, 2
- Central Metabolism: 5, 6
- NAD Metabolism: 5, 3
- Aromatic Compounds Degradation, Toluene Pathway: 4, 3
- Murein Biosynthesis: 4, 5
- Membrane bioenergetics: 4, 10
- Fatty acid synthesis: 4, 6
- Fructose and mannose metabolism: 4, 5
- Phosphate and sulfur: 4, 2
- Glyoxylate and dicarboxylate metabolism: 4, 8
- Lipopolysaccharide Biosynthesis / Recycling: 4, 0
- Aromatic Acid Breakdown: 3, 4
- Fatty Acid Degradation: 3, 9
- Lysine biosynthesis: 3, 2
- Nucleotide Metabolism: 3, 3
- Nucleotides: 3, 6
- Murein Recycling: 3, 2
- Amino Acid Metabolism: 3, 3
- Glycerolipid metabolism: 3, 6
- Methylglyoxal Metabolism: 3, 5
- Pyrimidine catabolism: 3, 1
- Fatty acid activation: 3, 4
- Galactose metabolism: 3, 1
- Glyoxylate Metabolism: 3, 3
- TCA cycle: 3, 5
- Glycolysis: 2, 2
- PHAs Metabolism: 2, 1
- Propanoate metabolism: 2, 4
- Purine metabolism: 2, 2
- Glycine, serine and threonine metabolism: 2, 5
- Alternate Carbon and Nitrogen source, Amines and Polyamines Metabolism: 2, 3
- Aromatic Compound degradation: 2, 1
- Other Amino Acid Metabolism: 2, 2
- Pyrimidine metabolism: 2, 2
- Folate biosynthesis: 2, 2
- Riboflavin metabolism: 2, 2
- Fatty Acid Metabolism: 2, 0
- Putative Transporters: 2, 1
- Tyrosine metabolism: 2, 4
- Mannitol Metabolism: 2, 1
- Biomass and maintenance functions: 2, 3
- Gluconeogenesis: 2, 0
- Phenylalanine metabolism: 2, 1
- Glycine, serine, alanine, and threonine metabolism: 2, 1
- Benzoate degradation: 1, 2
- Urea cycle and metabolism of amino groups: 1, 1
- Alternate Carbon, Butanediol Metabolism: 1, 7
- Pyruvate Met: 1, 1
- Purine metabolism (De novo): 1, 2
- Stickland Reaction: 1, 1
- Redox Metabolism: 1, 1
- Cellulose Metabolism: 1, 0
- Other function: 1, 1
- Energy Metabolism: 1, 0
- Respiratory chain: 1, 0
- One carbon pool by folate: 1, 2
- Calvin cycle/Pentose phosphate pathway: 1, 0
- Terpenoid backbone biosynthesis: 1, 1
- Fatty acid elongation: 1, 6
- Channel-type facilitator: 1, 6
- Starch and sucrose metabolism: 1, 2
- Photosynthesis: 1, 1
- Inositol phosphate metabolism: 1, 1
- 1 2 Propanediol Catabolism: 1, 1
- Inositol Metabolism: 1, 1
- Nitrite metabolism: 1, 1
- Respiration: 1, 1
- Starch metabolism: 1, 1
- Vitamin B6 metabolism: 1, 1
- Pyridoxine Metabolism: 1, 0
- Raffinose Metabolism: 1, 3
- Alternate Carbon source: 1, 2
- PEP-dependent transporter: 1, 0
- Secondary transporters: 1, 0
- Oxidoreduction of electron transfer metabolites: 1, 1
- SUCC transport: 1, 1
- SUC transport: 1, 0
- Lipopolysaccharide biosynthesis: 1, 1
- Cofactor and Prosthetic Group Metabolism: 1, 3
- Thiamine metabolism: 1, 1
- Tryptophan metabolism: 1, 2
- Aminosugar metabolism: 1, 2

Biomass reaction Biomass reaction: 0.000215957 10-Formyltetrahydrofolate + 0.497466 L-Alanine + 0.000215957 S-Adenosyl-L-methionine + 0.286451 L-Arginine + 0.233442 L-Asparagine + 0.233442 L-Aspartate + 52.4155 ATP + 0.00504062 Calcium + 0.00504062 Chloride + 0.000557809 Coenzyme A + 9.68419e-05 Co2+ + 0.129292 CTP + 0.000686609 Cu2+ + 0.0886878 L-Cysteine + 0.0253397 DATP + 0.0261638 DCTP + 0.0261638 DGTP + 0.0253397 DTTP + 0.000215957 Flavin adenine dinucleotide oxidized + 0.00650293 Fe2+ + 0.00756142 Fe3+ + 0.254849 L-Glutamine + 0.254849 L-Glutamate + 0.59329 Glycine + 0.208303 GTP + 47.0666 H2O + 0.0917461 L-Histidine + 0.281354 L-Isoleucine + 0.189029 Potassium + 0.436303 L-Leucine + 0.332324 L-Lysine + 0.148832 L-Methionine + 0.00840103 Magnesium + 0.000215957 5,10-Methylenetetrahydrofolate + 0.000669178 Mn2+ + 9.68419e-05 Menaquinol 8 + 0.00177318 Nicotinamide adenine dinucleotide + 0.000432883 Nicotinamide adenine dinucleotide phosphate + 0.179414 L-Phenylalanine + 0.214074 L-Proline + 0.000215957 Pyridoxal 5'-phosphate + 0.000215957 Riboflavin + 0.208977 L-Serine + 0.004201 Sulfate + 0.000215957 5,6,7,8-Tetrahydrofolate + 0.000215957 Thiamine diphosphate + 0.245675 L-Threonine + 0.0550478 L-Tryptophan + 0.133541 L-Tyrosine + 0.0968419 Undecaprenyl-diphospho-N-acetylmuramoyl-(N-acetylglucosamine)-L-ala-D-glu-meso-2,6-diaminopimeloyl-D-ala-D-ala + 0.139553 UTP + 0.409798 L-Valine + 0.000330231 Zinc => 52.2462 ADP + 52.2462 H+ + 52.242 Phosphate + 0.749462 Diphosphate